MapMan bin: Lipid metabolism > fatty acid biosynthesis > citrate shuttle > MPC pyruvate carrier complex > component MPC1
Species: Selaginella moellendorffii
Database: MapMan bin assignment (PLAZA 5.0)
Identifier: 5.1.1.5.1
Parent bin: Lipid metabolism > fatty acid biosynthesis > citrate shuttle > MPC pyruvate carrier complex

Genes assigned to this bin (2):
- SMO169G0135
- SMO118G0466
